Peptidoglycan biosynthesis in Chryseolinea serpens

Class: Cell wall biogenesis. Proteins placed by automatic annotation (unreviewed entries).

Member: D-alanine--D-alanine ligase (EC 6.3.2.4). Genes: ddl (SAMN04488109_1025, A0A1M5L5Q3)
  2 D-alanine + ATP = D-alanyl-D-alanine + ADP + phosphate + H(+) [RHEA:11224]
Member: UDP-N-acetylmuramate dehydrogenase (EC 1.3.1.98). Genes: murB (SAMN04488109_1061, A0A1M5L730)
  UDP-N-acetyl-alpha-D-muramate + NADP(+) = UDP-N-acetyl-3-O-(1-carboxyvinyl)-alpha-D-glucosamine + NADPH + H(+) [RHEA:12248]
Member: glutamate racemase (EC 5.1.1.3). Genes: murI (SAMN04488109_2155, A0A1M5N802)
  L-glutamate = D-glutamate [RHEA:12813]
Member: UDP-N-acetylmuramoyl-L-alanine--D-glutamate ligase (EC 6.3.2.9). Genes: murD (SAMN04488109_3471, A0A1M5RM35)
  UDP-N-acetyl-alpha-D-muramoyl-L-alanine + D-glutamate + ATP = UDP-N-acetyl-alpha-D-muramoyl-L-alanyl-D-glutamate + ADP + phosphate + H(+) [RHEA:16429]
Member: UDP-N-acetylglucosamine 1-carboxyvinyltransferase (EC 2.5.1.7). Genes: murA (SAMN04488109_4535, A0A1M5U987)
  phosphoenolpyruvate + UDP-N-acetyl-alpha-D-glucosamine = UDP-N-acetyl-3-O-(1-carboxyvinyl)-alpha-D-glucosamine + phosphate [RHEA:18681]
Member: UDP-N-acetylmuramate--L-alanine ligase (EC 6.3.2.8). Genes: murC (SAMN04488109_3468, A0A1M5RLW6)
  UDP-N-acetyl-alpha-D-muramate + L-alanine + ATP = UDP-N-acetyl-alpha-D-muramoyl-L-alanine + ADP + phosphate + H(+) [RHEA:23372]
Member: UDP-N-acetylmuramoyl-L-alanyl-D-glutamate--2,6-diaminopimelate ligase (EC 6.3.2.13). Genes: murE (SAMN04488109_3473, A0A1M5RMH9)
  UDP-N-acetyl-alpha-D-muramoyl-L-alanyl-D-glutamate + meso-2,6-diaminopimelate + ATP = UDP-N-acetyl-alpha-D-muramoyl-L-alanyl-gamma-D-glutamyl-meso-2,6-diaminopimelate + ADP + phosphate + H(+) [RHEA:23676]
Member: peptidoglycan glycosyltransferase (EC 2.4.99.28). Genes: mtgA (SAMN04488109_4702, A0A1M5UHK7)
  [GlcNAc-(1->4)-Mur2Ac(oyl-L-Ala-gamma-D-Glu-L-Lys-D-Ala-D-Ala)](n)-di-trans,octa-cis-undecaprenyl diphosphate + beta-D-GlcNAc-(1->4)-Mur2Ac(oyl-L-Ala-gamma-D-Glu-L-Lys-D-Ala-D-Ala)-di-trans,octa-cis-undecaprenyl diphosphate = [GlcNAc-(1->4)-Mur2Ac(oyl-L-Ala-gamma-D-Glu-L-Lys-D-Ala-D-Ala)](n+1)-di-trans,octa-cis-undecaprenyl diphosphate + di-trans,octa-cis-undecaprenyl diphosphate + H(+) [RHEA:23708]
Member: UDP-N-acetylmuramoyl-tripeptide--D-alanyl-D-alanine ligase (EC 6.3.2.10). Genes: murF (SAMN04488109_2800, A0A1M5PCD0)
  D-alanyl-D-alanine + UDP-N-acetyl-alpha-D-muramoyl-L-alanyl-gamma-D-glutamyl-meso-2,6-diaminopimelate + ATP = UDP-N-acetyl-alpha-D-muramoyl-L-alanyl-gamma-D-glutamyl-meso-2,6-diaminopimeloyl-D-alanyl-D-alanine + ADP + phosphate + H(+) [RHEA:28374]
Member: phospho-N-acetylmuramoyl-pentapeptide-transferase (EC 2.7.8.13). Genes: mraY (SAMN04488109_3472, A0A1M5RM70)
  UDP-N-acetyl-alpha-D-muramoyl-L-alanyl-gamma-D-glutamyl-meso-2,6-diaminopimeloyl-D-alanyl-D-alanine + di-trans,octa-cis-undecaprenyl phosphate = di-trans,octa-cis-undecaprenyl diphospho-N-acetyl-alpha-D-muramoyl-L-alanyl-D-glutamyl-meso-2,6-diaminopimeloyl-D-alanyl-D-alanine + UMP [RHEA:28386]
Member: undecaprenyldiphospho-muramoylpentapeptide beta-N-acetylglucosaminyltransferase (EC 2.4.1.227). Genes: murG (SAMN04488109_3469, A0A1M5RMB4)
  di-trans,octa-cis-undecaprenyl diphospho-N-acetyl-alpha-D-muramoyl-L-alanyl-D-glutamyl-meso-2,6-diaminopimeloyl-D-alanyl-D-alanine + UDP-N-acetyl-alpha-D-glucosamine = di-trans,octa-cis-undecaprenyl diphospho-[N-acetyl-alpha-D-glucosaminyl-(1->4)]-N-acetyl-alpha-D-muramoyl-L-alanyl-D-glutamyl-meso-2,6-diaminopimeloyl-D-alanyl-D-alanine + UDP + H(+) [RHEA:31227]
Other members. Genes: SAMN04488109_2180 (A0A1M5N9F1), SAMN04488109_4725 (A0A1M5UJG8), SAMN04488109_4854 (A0A1M5URA4)
